MapMan bin: RNA biosynthesis > transcriptional regulation > NF-Y transcription factor complex > component NF-YB
Species: Asparagus officinalis
Database: MapMan bin assignment (PLAZA 5.0)
Identifier: 15.5.49.2
Parent bin: RNA biosynthesis > transcriptional regulation > NF-Y transcription factor complex

Genes assigned to this bin (5):
- evm.TU.AsparagusV1_05.2813.V1.1
- evm.TU.AsparagusV1_Unassigned.965.V1.1
- evm.TU.AsparagusV1_03.129.V1.1
- evm.TU.AsparagusV1_08.1971.V1.1
- evm.TU.AsparagusV1_02.232.V1.1
